(R)-pantothenate biosynthesis in Jeotgalibacillus proteolyticus

Class: Cofactor biosynthesis. Proteins placed by automatic annotation (unreviewed entries).

Sub-pathway: (R)-pantoate from 3-methyl-2-oxobutanoate
Step 1 of 2: 3-methyl-2-oxobutanoate hydroxymethyltransferase (EC 2.1.2.11). Genes: panB (C4B60_04030, A0A2S5GEA2)
  (6R)-5,10-methylene-5,6,7,8-tetrahydrofolate + 3-methyl-2-oxobutanoate + H2O = 2-dehydropantoate + (6S)-5,6,7,8-tetrahydrofolate [RHEA:11824]
Step 2 of 2: 2-dehydropantoate 2-reductase (EC 1.1.1.169). Genes: C4B60_17320 (A0A2S5G819), C4B60_07545 (A0A2S5GCJ7), C4B60_01850 (A0A2S5GGP0)
  (R)-pantoate + NADP(+) = 2-dehydropantoate + NADPH + H(+) [RHEA:16233]

Sub-pathway: beta-alanine from L-aspartate
Step 1 of 1: aspartate 1-decarboxylase (EC 4.1.1.11). Genes: panD (C4B60_04020, A0A2S5GE26)
  L-aspartate + H(+) = beta-alanine + CO2 [RHEA:19497]

Sub-pathway: (R)-pantothenate from (R)-pantoate and beta-alanine
Step 1 of 1: pantoate--beta-alanine ligase (AMP-forming) (EC 6.3.2.1). Genes: panC (C4B60_04025, A0A2S5GE01)
  (R)-pantoate + beta-alanine + ATP = (R)-pantothenate + AMP + diphosphate + H(+) [RHEA:10912]
